Organism: Amborella trichopoda
Source: MapMan bin assignment (PLAZA 5.0)

Genes assigned to this bin (1):
- ATR1136G049

MapMan bin: Lipid metabolism > glycerolipid biosynthesis > phosphatidylethanolamine > extramitochondrial phosphatidylserine decarboxylation pathway > phosphatidylserine decarboxylase
Identifier: 5.2.4.2.1
Parent bin: Lipid metabolism > glycerolipid biosynthesis > phosphatidylethanolamine > extramitochondrial phosphatidylserine decarboxylation pathway
